Ubiquinone biosynthesis in Escherichia coli 55989

Class: Cofactor biosynthesis. Proteins placed by automatic annotation (unreviewed entries).

Member: 4-hydroxy-3-polyprenylbenzoate decarboxylase (EC 4.1.1.98). Genes: ubiD (EC55989_4318, B7L9A4)
  a 4-hydroxy-3-(all-trans-polyprenyl)benzoate + H(+) = a 2-(all-trans-polyprenyl)phenol + CO2 [RHEA:41680]
Other members. Genes: yigP (EC55989_4311, B7L993), ubiF (EC55989_0657, B7L9K9), visC (EC55989_3194, B7LF87), ubiH (EC55989_3195, B7LF93), yqiC (EC55989_3458, B7LGI5), yhbV (EC55989_3579, B7LH92), yhbT (EC55989_3577, B7LH95), yhbU (EC55989_3578, B7LH96)
